Organism: Plasmodium falciparum

Inferred computationally, by protein orthology, from the curated human pathway; names of forms and residue numbers follow that pathway's proteins.

Steps (the source gives no order):

(1) KSRP binds AU-rich element in 3' UTR of mRNA
Inputs: mRNA Transcript Targeted by KSRP + Homologues of KSRP
Outputs: KSRP:mRNA Complex
Location: cytosol
Where:
  Homologues of KSRP = any of KSRP (PF3D7_1011800), KSRP (PF3D7_1415300)
  KSRP:mRNA Complex = complex of mRNA Transcript Targeted by KSRP, Homologues of KSRP
PMID: 17437629, 18684992, 19141871, 19854161, 15514971

(2) p-S193-KSRP binds 14-3-3zeta in the nucleus
Inputs: 14-3-3I(1-245) [nucleoplasm] + Homologues of p-S193-KHSRP [cytosol]
Outputs: Phosphorylated KSRP (Ser193):14-3-3zeta Complex [nucleoplasm]
Where:
  Homologues of p-S193-KHSRP = any of p-S193-KHSRP (PF3D7_1011800), p-S193-KHSRP (PF3D7_1415300)
  p-S193-KHSRP (PF3D7_1011800): with O-phospho-L-serine at 193
  p-S193-KHSRP (PF3D7_1415300): with O-phospho-L-serine at 193
  Phosphorylated KSRP (Ser193):14-3-3zeta Complex = complex of 14-3-3I(1-245), Homologues of p-S193-KHSRP
PMID: 19198587

Genes (3): 14-3-3I, PF3D7_1011800, PF3D7_1415300

Name of the pathway: KSRP (KHSRP) binds and destabilizes mRNA
Reactome R-PFA-450604; GO: regulation of mRNA stability (GO:0043488)

Part of: Regulation of mRNA stability by proteins that bind AU-rich elements

PMID: 12440953, 12704645, 16391004